Organism: Planotetraspora silvatica. Proteins placed by automatic annotation (unreviewed entries).

Sub-pathway: IMP from 5-formamido-1-(5-phospho-D-ribosyl)imidazole-4-carboxamide
Step 1 of 1: IMP cyclohydrolase (EC 3.5.4.10); phosphoribosylaminoimidazolecarboxamide formyltransferase (EC 2.1.2.3). Genes: purH (Psi02_36220, A0A8J3UL10)
  IMP + H2O = 5-formamido-1-(5-phospho-D-ribosyl)imidazole-4-carboxamide [RHEA:18445]
  (6R)-10-formyltetrahydrofolate + 5-amino-1-(5-phospho-beta-D-ribosyl)imidazole-4-carboxamide = 5-formamido-1-(5-phospho-D-ribosyl)imidazole-4-carboxamide + (6S)-5,6,7,8-tetrahydrofolate [RHEA:22192]

Sub-pathway: N(1)-(5-phospho-D-ribosyl)glycinamide from 5-phospho-alpha-D-ribose 1-diphosphate
Step 1 of 2: amidophosphoribosyltransferase (EC 2.4.2.14). Genes: purF (Psi02_53830, A0A8J3UV32)
  5-phospho-beta-D-ribosylamine + L-glutamate + diphosphate = 5-phospho-alpha-D-ribose 1-diphosphate + L-glutamine + H2O [RHEA:14905]
Step 2 of 2: phosphoribosylamine--glycine ligase (EC 6.3.4.13). Genes: purD (Psi02_10960, A0A8J3UGS8)
  5-phospho-beta-D-ribosylamine + glycine + ATP = N(1)-(5-phospho-beta-D-ribosyl)glycinamide + ADP + phosphate + H(+) [RHEA:17453]

Sub-pathway: N(2)-formyl-N(1)-(5-phospho-D-ribosyl)glycinamide from N(1)-(5-phospho-D-ribosyl)glycinamide (10-formyl THF route)
Step 1 of 1: phosphoribosylglycinamide formyltransferase 1 (EC 2.1.2.2). Genes: purN (Psi02_36210, A0A8J3XMA7)
  N(1)-(5-phospho-beta-D-ribosyl)glycinamide + (6R)-10-formyltetrahydrofolate = N(2)-formyl-N(1)-(5-phospho-beta-D-ribosyl)glycinamide + (6S)-5,6,7,8-tetrahydrofolate + H(+) [RHEA:15053]

Sub-pathway: 5-amino-1-(5-phospho-D-ribosyl)imidazole from N(2)-formyl-N(1)-(5-phospho-D-ribosyl)glycinamide
Step 1 of 2: phosphoribosylformylglycinamidine synthase (EC 6.3.5.3). Genes: purL (Psi02_53950, A0A8J3UQS5), purS (Psi02_53980, A0A8J3UV41)
  N(2)-formyl-N(1)-(5-phospho-beta-D-ribosyl)glycinamide + L-glutamine + ATP + H2O = 2-formamido-N(1)-(5-O-phospho-beta-D-ribosyl)acetamidine + L-glutamate + ADP + phosphate + H(+) [RHEA:17129]
Step 1 of 2: phosphoribosylformylglycinamidine synthase (EC 6.3.5.3); glutaminase (EC 3.5.1.2). Genes: purQ (Psi02_53960, A0A8J3USF9)
  N(2)-formyl-N(1)-(5-phospho-beta-D-ribosyl)glycinamide + L-glutamine + ATP + H2O = 2-formamido-N(1)-(5-O-phospho-beta-D-ribosyl)acetamidine + L-glutamate + ADP + phosphate + H(+) [RHEA:17129]
  L-glutamine + H2O = L-glutamate + NH4(+) [RHEA:15889]
Step 2 of 2: phosphoribosylformylglycinamidine cyclo-ligase (EC 6.3.3.1). Genes: purM (Psi02_53820, A0A8J3UN14)
  2-formamido-N(1)-(5-O-phospho-beta-D-ribosyl)acetamidine + ATP = 5-amino-1-(5-phospho-beta-D-ribosyl)imidazole + ADP + phosphate + H(+) [RHEA:23032]

Sub-pathway: 5-amino-1-(5-phospho-D-ribosyl)imidazole-4-carboxylate from 5-amino-1-(5-phospho-D-ribosyl)imidazole (N5-CAIR route)
Step 1 of 2: 5-(carboxyamino)imidazole ribonucleotide synthase (EC 6.3.4.18). Genes: purK (Psi02_77500, A0A8J3UV53)
  5-amino-1-(5-phospho-beta-D-ribosyl)imidazole + hydrogencarbonate + ATP = 5-carboxyamino-1-(5-phospho-D-ribosyl)imidazole + ADP + phosphate + 2 H(+) [RHEA:19317]
Step 2 of 2: 5-(carboxyamino)imidazole ribonucleotide mutase (EC 5.4.99.18). Genes: purE (Psi02_77490, A0A8J3UV76)
  5-carboxyamino-1-(5-phospho-D-ribosyl)imidazole + H(+) = 5-amino-1-(5-phospho-D-ribosyl)imidazole-4-carboxylate [RHEA:13193]

Sub-pathway: 5-amino-1-(5-phospho-D-ribosyl)imidazole-4-carboxamide from 5-amino-1-(5-phospho-D-ribosyl)imidazole-4-carboxylate
Step 1 of 2: phosphoribosylaminoimidazolesuccinocarboxamide synthase (EC 6.3.2.6). Genes: purC (Psi02_10950, A0A8J3UJZ1)
  5-amino-1-(5-phospho-D-ribosyl)imidazole-4-carboxylate + L-aspartate + ATP = (2S)-2-[5-amino-1-(5-phospho-beta-D-ribosyl)imidazole-4-carboxamido]succinate + ADP + phosphate + 2 H(+) [RHEA:22628]
Step 2 of 2: adenylosuccinate lyase (EC 4.3.2.2). Genes: Psi02_56220 (A0A8J3UNH0)
  N(6)-(1,2-dicarboxyethyl)-AMP = fumarate + AMP [RHEA:16853]
  (2S)-2-[5-amino-1-(5-phospho-beta-D-ribosyl)imidazole-4-carboxamido]succinate = 5-amino-1-(5-phospho-beta-D-ribosyl)imidazole-4-carboxamide + fumarate [RHEA:23920]

Sub-pathway: formate from 10-formyl-5,6,7,8-tetrahydrofolate
Step 1 of 1: formyltetrahydrofolate deformylase (EC 3.5.1.10). Genes: purU (Psi02_58090, A0A8J3XQM9)
  (6R)-10-formyltetrahydrofolate + H2O = (6S)-5,6,7,8-tetrahydrofolate + formate + H(+) [RHEA:19833]

Pathway: IMP biosynthesis via de novo pathway (purine metabolism) in Planotetraspora silvatica.
